# Chromatin organisation > post-translational histone modification > PRC1 bifunctional histone ubiquitination and methylation reader complex > core components > regulatory component EMF1

Organism: Calamus simplicifolius
Source: MapMan bin assignment (PLAZA 5.0)

Genes assigned to this bin (3):
- CALSI_Maker00030828
- CALSI_Maker00043324
- CALSI_Maker00035511

Identifier: 12.3.6.1.3
Parent bin: Chromatin organisation > post-translational histone modification > PRC1 bifunctional histone ubiquitination and methylation reader complex > core components
